EMBL GEMs Actinoplanes utahensis NRRL 12052: genome-scale metabolic model of Actinoplanes utahensis NRRL 12052
Built automatically with CarveMe from the RefSeq genome (Machado et al. 2018, PMID 30192979).

The model has 1771 reactions, 1237 metabolites and 1107 genes. Metabolites by compartment: cytosol 873, extracellular space 192, periplasm 172.
The model file names no subsystems; reactions are grouped by the subsystem or pathway that their identifiers have in BiGG, VMH, KEGG or MetaCyc, so a group may be only a fragment of its pathway.

Subsystems (reactions, genes):
- Exchange and demand reactions: 196, 0
- Cofactor and Prosthetic Group Biosynthesis: 136, 143
- Transport, Inner Membrane: 121, 95
- Nucleotide Salvage Pathway: 113, 82
- Cell Envelope Biosynthesis: 112, 60
- Alternate Carbon Metabolism: 105, 123
- Transport: 102, 94
- Glycerophospholipid metabolism: 93, 22
- Membrane Lipid Metabolism: 51, 37
- Transport, Outer Membrane Porin: 45, 3
- Arginine and proline metabolism: 39, 42
- Transport, extracellular: 34, 21
- Inorganic Ion Transport and Metabolism: 29, 23
- Glycolysis / Gluconeogenesis: 24, 41
- Murein Recycling: 23, 12
- Purine and Pyrimidine Biosynthesis: 22, 23
- Methionine Metabolism: 22, 16
- Reactions with no subsystem: 21, 14
- Valine, leucine, and isoleucine metabolism: 20, 20
- Tyrosine, Tryptophan, and Phenylalanine Metabolism: 20, 32
- Oxidative Phosphorylation: 18, 32
- Histidine metabolism: 16, 21
- Folate Metabolism: 15, 13
- Threonine and Lysine Metabolism: 14, 24
- Carbohydrates and related molecules: 13, 9
- Pyruvate metabolism: 12, 15
- Cysteine Metabolism: 12, 21
- Membrane Metabolism: 12, 5
- Aromatic Compound degradation: 11, 8
- Murein Biosynthesis: 11, 7
- Vitamins and Cofactor Biosynthesis: 10, 8
- Glycine and Serine Metabolism: 10, 14
- Pentose phosphate pathway: 10, 12
- Citric Acid Cycle: 9, 15
- Amino acids and related molecules: 9, 7
- Mannan Metabolism: 9, 3
- Anaplerotic Reactions: 8, 10
- Aromatic Compounds Degradation, B Ketoadipate pathway: 7, 9
- Transport, Outer Membrane: 7, 3
- Phosphate and sulfur: 7, 1
- Sulfur metabolism: 6, 4
- Nitrogen metabolism: 6, 7
- Lysine metabolism: 6, 4
- Fatty Acid Metabolism: 6, 3
- Fatty acid activation: 6, 8
- Central Metabolism: 6, 12
- Xylan Metabolism: 6, 5
- Tyrosine metabolism: 5, 5
- Nucleotides and nucleic acids: 5, 1
- Lipids: 5, 4
- Alanine and Aspartate Metabolism: 5, 10
- Redox Metabolism: 5, 7
- Glucan Metabolism: 5, 4
- TCA cycle: 4, 7
- Amino Acid Metabolism: 4, 7
- Methylglyoxal Metabolism: 4, 7
- Polyprenyl Metabolism: 4, 1
- Putative Transporters: 4, 2
- Galactose metabolism: 4, 3
- Lipopolysaccharide Biosynthesis / Recycling: 4, 0
- Fatty Acid Degradation: 3, 9
- Propanoate metabolism: 3, 10
- Butanoate metabolism: 3, 3
- Nucleotide Metabolism: 3, 3
- Other Amino Acid Metabolism: 3, 4
- ATP-driven transport: 3, 11
- Starch and sucrose metabolism: 3, 5
- Membrane bioenergetics: 3, 3
- Pyrimidine metabolism: 3, 2
- Glutamate metabolism: 3, 4
- Glyoxylate Metabolism: 3, 2
- Glycine, serine, alanine, and threonine metabolism: 3, 5
- Fatty acid synthesis: 3, 2
- Fructose and mannose metabolism: 3, 3
- NAD Metabolism: 3, 2
- Nucleotides: 2, 3
- Purine synthesis: 2, 1
- Glycerolipid metabolism: 2, 4
- Glycine, serine and threonine metabolism: 2, 3
- Alternate Carbon and Nitrogen source, Amines and Polyamines Metabolism: 2, 2
- Cellulose Metabolism: 2, 2
- Transport, ABC system: 2, 5
- cyanophycin metabolism: 2, 2
- Folate biosynthesis: 2, 1
- Riboflavin metabolism: 2, 6
- Glyoxylate and dicarboxylate metabolism: 2, 7
- Glutathione metabolism: 2, 2
- Energy Metabolism: 2, 1
- Channel-type facilitator: 2, 2
- Laminarine Metabolism: 2, 3
- Sugar Metabolism: 2, 2
- Biomass and maintenance functions: 2, 3
- Gluconeogenesis: 2, 3
- Respiration: 2, 2
- Ubiquinone and other terpenoid-quinone biosynthesis: 1, 0
- Benzoate degradation: 1, 1
- Urea cycle and metabolism of amino groups: 1, 1
- Pentose and glucuronate interconversions: 1, 1
- Aminosugars metabolism: 1, 1
- Carbohydrate Metabolism: 1, 0
- Transport of unknown mechanism: 1, 0
- Thiamine metabolism: 1, 1
- Coenzymes and prosthetic groups: 1, 1
- IMP Biosynthesis: 1, 3
- Ubiquinone Biosynthesis: 1, 1
- Urea cycle/amino group metabolism: 1, 1
- Methanogenesis: 1, 3
- UTP/CTP de novo Synthesis: 1, 1
- Valine, leucine and isoleucine degradation: 1, 0
- Methane metabolism: 1, 2
- Wood Ljungadhl Pathway: 1, 1
- Iron uptake and metabolism: 1, 0
- Respiratory chain: 1, 2
- One carbon pool by folate: 1, 2
- Terpenoid backbone biosynthesis: 1, 1
- Fatty acid elongation: 1, 2
- Inositol phosphate metabolism: 1, 2
- 1 2 Propanediol Catabolism: 1, 1
- Inositol Metabolism: 1, 2
- Nicotinate and nicotinamide metabolism: 1, 1
- Purine metabolism: 1, 2
- Other: 1, 0
- CoA Biosynthesis: 1, 1
- Vitamin B6 metabolism: 1, 1
- Pyridoxine Metabolism: 1, 1
- Raffinose Metabolism: 1, 1
- Alternate Carbon source: 1, 1
- Secondary transporters: 1, 0
- Cofactor Metabolism: 1, 1
- Oxidoreduction of electron transfer metabolites: 1, 1
- SUCC transport: 1, 1
- Cofactor and Prosthetic Group Metabolism: 1, 3
- Tryptophan metabolism: 1, 6
- Aminosugar metabolism: 1, 1

Biomass reaction Biomass reaction: 0.000215957 10-Formyltetrahydrofolate + 0.497466 L-Alanine + 0.000215957 S-Adenosyl-L-methionine + 0.286451 L-Arginine + 0.233442 L-Asparagine + 0.233442 L-Aspartate + 52.4155 ATP + 0.00504062 Calcium + 0.00504062 Chloride + 0.000557809 Coenzyme A + 9.68419e-05 Co2+ + 0.129292 CTP + 0.000686609 Cu2+ + 0.0886878 L-Cysteine + 0.0253397 DATP + 0.0261638 DCTP + 0.0261638 DGTP + 0.0253397 DTTP + 0.000215957 Flavin adenine dinucleotide oxidized + 0.00650293 Fe2+ + 0.00756142 Fe3+ + 0.254849 L-Glutamine + 0.254849 L-Glutamate + 0.59329 Glycine + 0.208303 GTP + 47.0666 H2O + 0.0917461 L-Histidine + 0.281354 L-Isoleucine + 0.189029 Potassium + 0.436303 L-Leucine + 0.332324 L-Lysine + 0.148832 L-Methionine + 0.00840103 Magnesium + 0.000215957 5,10-Methylenetetrahydrofolate + 0.000669178 Mn2+ + 9.68419e-05 Menaquinol 8 + 0.00177318 Nicotinamide adenine dinucleotide + 0.000432883 Nicotinamide adenine dinucleotide phosphate + 0.179414 L-Phenylalanine + 0.214074 L-Proline + 0.000215957 Pyridoxal 5'-phosphate + 0.000215957 Riboflavin + 0.208977 L-Serine + 0.004201 Sulfate + 0.000215957 5,6,7,8-Tetrahydrofolate + 0.000215957 Thiamine diphosphate + 0.245675 L-Threonine + 0.0550478 L-Tryptophan + 0.133541 L-Tyrosine + 0.0968419 Undecaprenyl-diphospho-N-acetylmuramoyl-(N-acetylglucosamine)-L-ala-D-glu-meso-2,6-diaminopimeloyl-D-ala-D-ala + 0.139553 UTP + 0.409798 L-Valine + 0.000330231 Zinc => 52.2462 ADP + 52.2462 H+ + 52.242 Phosphate + 0.749462 Diphosphate